Cysteine and methionine metabolism - Apaloderma vittatum (bar-tailed trogon)
KEGG pathway avit00270
Organism: Apaloderma vittatum (bar-tailed trogon) (Eukaryotes > Animals > Birds > other Telluraves)
Derived from the reference map by orthology, which does not show that the pathway is active here.
Only part of this genome's gene assignments is listed here.
Class: Metabolism > Amino acid metabolism

## Methionine degradation (module M00035, complete in this genome)
Step 1: L-Methionine => S-Adenosyl-L-methionine. Orthophosphate + Diphosphate + S-Adenosyl-L-methionine <=> ATP + L-Methionine + H2O (R00177, EC 2.5.1.6). Catalysed by S-adenosylmethionine synthetase: 104268912, 104276973, MAT2B (104279035).
Step 2: S-Adenosyl-L-methionine => S-Adenosyl-L-homocysteine. Reaction R04858.
Step 3: S-Adenosyl-L-homocysteine => L-Homocysteine. S-Adenosyl-L-homocysteine + H2O <=> Adenosine + L-Homocysteine (R00192, EC 3.13.2.1). Catalysed by adenosylhomocysteinase: AHCY (104274095), AHCYL1 (104274814).
Step 4: L-Serine + L-Homocysteine => L-Cystathionine. L-Serine + L-Homocysteine <=> L-Cystathionine + H2O (R01290, EC 4.2.1.22). Catalysed by cystathionine beta-synthase: 104267784, 104273129.

## Methionine salvage pathway (module M00034, partly present)
Step 1: L-Methionine => S-Adenosyl-L-methionine. Reaction R00177 (104268912, 104276973, MAT2B), as in step 1 of module M00035.
Step 2: S-Adenosyl-L-methionine => S-Adenosylmethioninamine. S-Adenosyl-L-methionine + H+ <=> S-Adenosylmethioninamine + CO2 (R00178, EC 4.1.1.50). Catalysed by S-adenosylmethionine decarboxylase: AMD1 (104268553).
Step 3: S-Adenosylmethioninamine => 5'-Methylthioadenosine. Reaction R01920.
Step 4: 5'-Methylthioadenosine => 5-Methylthio-D-ribose. Reaction R01401.
Step 5: 5-Methylthio-D-ribose => S-Methyl-5-thio-D-ribose 1-phosphate. Reaction R04143.
Alternative to steps 4-5: 5'-Methylthioadenosine => S-Methyl-5-thio-D-ribose 1-phosphate. 5'-Methylthioadenosine + Orthophosphate <=> Adenine + S-Methyl-5-thio-D-ribose 1-phosphate (R01402, EC 2.4.2.28). Catalysed by 5'-methylthioadenosine phosphorylase: MTAP (104273069); purine-nucleoside/S-methyl-5'-thioadenosine phosphorylase / adenosine deaminase: LACC1 (104278144).
Step 6: S-Methyl-5-thio-D-ribose 1-phosphate => S-Methyl-5-thio-D-ribulose 1-phosphate. Reaction R04420.
Step 7: S-Methyl-5-thio-D-ribulose 1-phosphate => 2,3-Diketo-5-methylthiopentyl-1-phosphate. S-Methyl-5-thio-D-ribulose 1-phosphate <=> 2,3-Diketo-5-methylthiopentyl-1-phosphate + H2O (R07392, EC 4.2.1.109). Catalysed by methylthioribulose-1-phosphate dehydratase: APIP (104279448).
Step 8: 2,3-Diketo-5-methylthiopentyl-1-phosphate => 2-Hydroxy-3-keto-5-methylthiopentenyl-1-phosphate. Reaction R07393.
Step 9: 2-Hydroxy-3-keto-5-methylthiopentenyl-1-phosphate => 1,2-Dihydroxy-5-(methylthio)pent-1-en-3-one. Reaction R07394.
Alternative to steps 8-9: 2,3-Diketo-5-methylthiopentyl-1-phosphate => 1,2-Dihydroxy-5-(methylthio)pent-1-en-3-one. 2,3-Diketo-5-methylthiopentyl-1-phosphate + H2O <=> 1,2-Dihydroxy-5-(methylthio)pent-1-en-3-one + Orthophosphate (R07395, EC 3.1.3.77). Catalysed by enolase-phosphatase E1: ENOPH1 (104273157).
Step 10: 1,2-Dihydroxy-5-(methylthio)pent-1-en-3-one => 4-Methylthio-2-oxobutanoic acid. 1,2-Dihydroxy-5-(methylthio)pent-1-en-3-one + Oxygen <=> 4-Methylthio-2-oxobutanoic acid + Formate (R07364, EC 1.13.11.54). Catalysed by 1,2-dihydroxy-3-keto-5-methylthiopentene dioxygenase: ADI1 (104275339).
Step 11: 4-Methylthio-2-oxobutanoic acid => L-Methionine. 4-Methylthio-2-oxobutanoic acid + L-Glutamate <=> L-Methionine + 2-Oxoglutarate (R07396, EC 2.6.1.5). Catalysed by tyrosine aminotransferase: TAT (104280432).

## Further reactions
L-Cystathionine => L-Homocysteine. L-Cystathionine + H2O <=> L-Homocysteine + Ammonia + Pyruvate (R01286, EC 4.4.1.13). Catalysed by kynurenine---oxoglutarate transaminase / cysteine-S-conjugate beta-lyase / glutamine---phenylpyruvate transaminase: KYAT1 (104267922), KYAT3 (104270635).
L-Homocysteine => L-Methionine. 5-Methyltetrahydrofolate + L-Homocysteine <=> Tetrahydrofolate + L-Methionine (R00946, EC 2.1.1.13). Catalysed by 5-methyltetrahydrofolate--homocysteine methyltransferase: MTR (104271559).
L-Cystathionine <=> L-Cysteine. L-Cystathionine + H2O <=> L-Cysteine + Ammonia + 2-Oxobutanoate (R01001, EC 4.4.1.1). Catalysed by cystathionine gamma-lyase: CTH (104270295).
S-Adenosyl-L-methionine => S-Adenosyl-L-homocysteine. S-Adenosyl-L-methionine + Glycine <=> S-Adenosyl-L-homocysteine + Sarcosine (R00367, EC 2.1.1.20). Catalysed by glycine N-methyltransferase: GNMT (104279738).
S-Adenosylmethioninamine => 5'-Methylthioadenosine. S-Adenosylmethioninamine + Spermidine <=> 5'-Methylthioadenosine + Spermine (R02869, EC 2.5.1.22). Catalysed by spermine synthase: SMS (104279728).
1,2-Dihydroxy-5-(methylthio)pent-1-en-3-one => 3-(Methylthio)propanoate. 1,2-Dihydroxy-5-(methylthio)pent-1-en-3-one + Oxygen <=> 3-(Methylthio)propanoate + Formate + CO (R07363, EC 1.13.11.53). Catalysed by 1,2-dihydroxy-3-keto-5-methylthiopentene dioxygenase: ADI1.
L-Homocysteine => L-Methionine. Betaine + L-Homocysteine <=> N,N-Dimethylglycine + L-Methionine (R02821, EC 2.1.1.5). Catalysed by betaine-homocysteine S-methyltransferase: 104268516.
2-Oxobutanoate <=> (S)-2-Aminobutanoate. (S)-2-Aminobutanoate + 2-Oxoglutarate <=> 2-Oxobutanoate + L-Glutamate (R10991, EC 2.6.1.42). Catalysed by branched-chain amino acid aminotransferase: BCAT1 (104270161).
(S)-2-Aminobutanoate => gamma-L-Glutamyl-L-2-aminobutyrate. ATP + L-Glutamate + (S)-2-Aminobutanoate <=> ADP + Orthophosphate + gamma-L-Glutamyl-L-2-aminobutyrate (R10993, EC 6.3.2.2). Catalysed by glutamate---cysteine ligase catalytic subunit: GCLC (104273665); glutamate---cysteine ligase regulatory subunit: GCLM (104267095).
gamma-L-Glutamyl-L-2-aminobutyrate => Ophthalmate. ATP + gamma-L-Glutamyl-L-2-aminobutyrate + Glycine <=> ADP + Orthophosphate + Ophthalmate (R10994, EC 6.3.2.3). Catalysed by glutathione synthase: GSS (104279196).
2-Oxobutanoate <=> (S)-2-Aminobutanoate. L-Alanine + 2-Oxobutanoate <=> Pyruvate + (S)-2-Aminobutanoate (R10992, EC 2.6.1.44). Catalysed by alanine-glyoxylate transaminase / (R)-3-amino-2-methylpropionate-pyruvate transaminase: AGXT2 (104267461).
L-Cysteine <=> Pyruvate. L-Cysteine + H2O <=> Hydrogen sulfide + Pyruvate + Ammonia (R00782, EC 4.4.1.1, 4.4.1.13). Catalysed by kynurenine---oxoglutarate transaminase / cysteine-S-conjugate beta-lyase / glutamine---phenylpyruvate transaminase: KYAT1, KYAT3; cystathionine gamma-lyase: CTH.
L-Cysteine => 3-Sulfino-L-alanine. L-Cysteine + Oxygen <=> 3-Sulfino-L-alanine (R00893, EC 1.13.11.20). Catalysed by cysteine dioxygenase: CDO1 (104277678).
3-Sulfino-L-alanine => 3-Sulfinylpyruvate. 3-Sulfino-L-alanine + 2-Oxoglutarate <=> 3-Sulfinylpyruvate + L-Glutamate (R02619, EC 2.6.1.1). Catalysed by aspartate aminotransferase, cytoplasmic: GOT1 (104279593); aspartate aminotransferase, mitochondrial: GOT2 (104276385).
L-Cysteine <=> Mercaptopyruvate. L-Cysteine + 2-Oxoglutarate <=> Mercaptopyruvate + L-Glutamate (R00895, EC 2.6.1.3). Catalysed by cysteine transaminase: CISD1 (104277796).
Mercaptopyruvate => 3-Mercaptolactate. 3-Mercaptolactate + NAD+ <=> Mercaptopyruvate + NADH + H+ (R03104, EC 1.1.1.27). Catalysed by L-lactate dehydrogenase: LDHB (104268467), 104270771.
Mercaptopyruvate => Pyruvate. Mercaptopyruvate + Thioredoxin <=> Hydrogen sulfide + Pyruvate + Thioredoxin disulfide (R03105, EC 2.8.1.2). Catalysed by thiosulfate/3-mercaptopyruvate sulfurtransferase: MPST (104277118).
L-Cysteine <=> Mercaptopyruvate. L-Cysteine + 2-Oxoglutarate <=> Mercaptopyruvate + Glutamate (R00896, EC 2.6.1.1). Catalysed by aspartate aminotransferase, cytoplasmic: GOT1; aspartate aminotransferase, mitochondrial: GOT2.
L-Cysteate <=> 3-Sulfopyruvate. L-Cysteate + 2-Oxoglutarate <=> 3-Sulfopyruvate + L-Glutamate (R02433, EC 2.6.1.1). Catalysed by aspartate aminotransferase, cytoplasmic: GOT1; aspartate aminotransferase, mitochondrial: GOT2.
L-Cystine => Thiocysteine. L-Cystine + H2O <=> Pyruvate + Ammonia + Thiocysteine (R02408, EC 4.4.1.1, 4.4.1.13). Catalysed by kynurenine---oxoglutarate transaminase / cysteine-S-conjugate beta-lyase / glutamine---phenylpyruvate transaminase: KYAT1, KYAT3; cystathionine gamma-lyase: CTH.
O-Phospho-L-serine <=> 3-Phosphonooxypyruvate. O-Phospho-L-serine + 2-Oxoglutarate <=> 3-Phosphonooxypyruvate + L-Glutamate (R04173, EC 2.6.1.52). Catalysed by phosphoserine aminotransferase: PSAT1 (104268499).
(2R)-3-Sulfolactate <=> 3-Sulfopyruvate. (2R)-3-Sulfolactate + NAD+ <=> 3-Sulfopyruvate + NADH + H+ (R07136, EC 1.1.1.37). Catalysed by malate dehydrogenase: MDH1 (104277201); malate dehydrogenase: MDH2 (104271961).

## Modules complete in this genome
Methionine degradation (M00035)
Cysteine biosynthesis, homocysteine + serine => cysteine (M00338)
